Protein homeostasis > autophagy > phagophore expansion > ATG12-ATG5-ATG16 conjugation system
Lactuca sativa, MapMan bin assignment (PLAZA 5.0)

Identifier: 19.3.3.3
Parent bin: Protein homeostasis > autophagy > phagophore expansion
Child terms with annotated genes: Protein homeostasis > autophagy > phagophore expansion > ATG12-ATG5-ATG16 conjugation system > ubiquitin-fold protein (ATG12) (1); Protein homeostasis > autophagy > phagophore expansion > ATG12-ATG5-ATG16 conjugation system > regulatory factor (ATG5) (1); Protein homeostasis > autophagy > phagophore expansion > ATG12-ATG5-ATG16 conjugation system > regulatory factor (ATG16) (2); Protein homeostasis > autophagy > phagophore expansion > ATG12-ATG5-ATG16 conjugation system > ATG12-conjugation E2 protein (ATG10) (1)

Protein homeostasis > autophagy > phagophore expansion > ATG12-ATG5-ATG16 conjugation system > ubiquitin-fold protein (ATG12) (1):
Lsat_1_v5_gn_4_92920

Protein homeostasis > autophagy > phagophore expansion > ATG12-ATG5-ATG16 conjugation system > regulatory factor (ATG5) (1):
- Lsat_1_v5_gn_3_67061

Protein homeostasis > autophagy > phagophore expansion > ATG12-ATG5-ATG16 conjugation system > regulatory factor (ATG16) (2):
- Lsat_1_v5_gn_1_28641
- Lsat_1_v5_gn_4_78400

Protein homeostasis > autophagy > phagophore expansion > ATG12-ATG5-ATG16 conjugation system > ATG12-conjugation E2 protein (ATG10) (1):
- Lsat_1_v5_gn_9_16901
